Selenocysteinyl-tRNA(Sec) biosynthesis in Gluconacetobacter aggeris

Class: Aminoacyl-tRNA biosynthesis. Proteins placed by automatic annotation (unreviewed entries).

Sub-pathway: L-seryl-tRNA(Sec) from L-serine and tRNA(Sec)
Step 1 of 1: serine--tRNA ligase (EC 6.1.1.11). Genes: serS (HLH36_09515, A0A7W4ITN9)
  tRNA(Ser) + L-serine + ATP = L-seryl-tRNA(Ser) + AMP + diphosphate + H(+) [RHEA:12292]
  tRNA(Sec) + L-serine + ATP = L-seryl-tRNA(Sec) + AMP + diphosphate + H(+) [RHEA:42580]
